(R)-mevalonate biosynthesis in Senna tora

Class: Metabolic intermediate biosynthesis. Proteins placed by automatic annotation (unreviewed entries).

Sub-pathway: (R)-mevalonate from acetyl-CoA
Step 2 of 3: hydroxymethylglutaryl-CoA synthase (EC 2.3.3.10). Genes: G2W53_026752 (A0A834THJ1), G2W53_019491 (A0A834TVS0)
  acetoacetyl-CoA + acetyl-CoA + H2O = (3S)-3-hydroxy-3-methylglutaryl-CoA + CoA + H(+) [RHEA:10188]
Step 3 of 3: hydroxymethylglutaryl-CoA reductase (NADPH) (EC 1.1.1.34). Genes: G2W53_020247 (A0A834WPY5), G2W53_013892 (A0A834WSU9)
  (R)-mevalonate + 2 NADP(+) + CoA = (3S)-3-hydroxy-3-methylglutaryl-CoA + 2 NADPH + 2 H(+) [RHEA:15989]

Not placed at a step:
Other members. Genes: G2W53_036289 (A0A834STP5)
